MapMan bin: Multi-process regulation > RAM (Regulation of Ace2 and Morphogenesis) signalling > protein kinase component (NDR)
Species: Miscanthus sinensis
Database: MapMan bin assignment (PLAZA 5.0)
Identifier: 27.12.1
Parent bin: Multi-process regulation > RAM (Regulation of Ace2 and Morphogenesis) signalling

Genes assigned to this bin (9):
Misin01G202900, Misin05G038900, Misin06G034400, Misin15G176700, Misin16G081800, Misin16G197100, Misin17G083600, Misin17G197500, MisinT291000
